Organism: Breznakia blatticola. Proteins placed by automatic annotation (unreviewed entries).

Sub-pathway: UMP from uracil
Step 1 of 1: uracil phosphoribosyltransferase (EC 2.4.2.9). Genes: upp (EDD63_11214, A0A4R7ZUU5)
  UMP + diphosphate = 5-phospho-alpha-D-ribose 1-diphosphate + uracil [RHEA:13017]

Pathway: UMP biosynthesis via salvage pathway (pyrimidine metabolism) in Breznakia blatticola.
